Receptor: Pag.B03G002367.9.v3.1
Organism: Populus alba x Populus glandulosa

Ligands in cell-cell communication lists:
- Pag.A01G000340.1.v3.1: listed by PlantPhoneDB; from orthologs
- Pag.A06G000669.5.v3.1: listed by PlantPhoneDB; from orthologs
- Pag.A06G000669.6.v3.1: listed by PlantPhoneDB; from orthologs
- Pag.A06G000844.1.v3.1: listed by PlantPhoneDB; from orthologs
- Pag.B06G000575.6.v3.1: listed by PlantPhoneDB; from orthologs
- Pag.B06G000575.7.v3.1: listed by PlantPhoneDB; from orthologs
- Pag.B06G000575.8.v3.1: listed by PlantPhoneDB; from orthologs
- Pag.B12G000614.1.v3.1: listed by PlantPhoneDB; from orthologs